beta-Alanine metabolism - Pseudomonas synxantha LBUM223
KEGG pathway pfb00410
Organism: Pseudomonas synxantha LBUM223 (Prokaryotes > Bacteria > other Gammaproteobacteria > Pseudomonas)
Genes are placed on KEGG's reference pathway by orthology. The organism may not use every step.
Class: Metabolism > Metabolism of other amino acids

Pyrimidine degradation, uracil => beta-alanine, thymine => 3-aminoisobutanoate (module M00046, complete in this genome)
1) Uracil <=> 5,6-Dihydrouracil. 5,6-Dihydrouracil + NAD+ <=> Uracil + NADH + H+ (R00977, EC 1.3.1.1). Catalysed by dihydropyrimidine dehydrogenase (NAD+) subunit PreT: VO64_1024; dihydropyrimidine dehydrogenase (NAD+) subunit PreA: VO64_1025.
2) 5,6-Dihydrouracil <=> 3-Ureidopropionate. 5,6-Dihydrouracil + H2O <=> 3-Ureidopropionate (R02269, EC 3.5.2.2). Catalysed by dihydropyrimidinase: VO64_1023.
3) 3-Ureidopropionate <=> beta-Alanine. 3-Ureidopropionate + H2O <=> beta-Alanine + CO2 + Ammonia (R00905, EC 3.5.1.6). Catalysed by beta-ureidopropionase / N-carbamoyl-L-amino-acid hydrolase: VO64_1021, VO64_1072, VO64_4626.
4) New starting compound: Thymine => (R)-5,6-Dihydrothymine. (R)-5,6-Dihydrothymine + NAD+ <=> Thymine + NADH + H+ (R11026, EC 1.3.1.1). Catalysed by dihydropyrimidine dehydrogenase (NAD+) subunit PreT: VO64_1024; dihydropyrimidine dehydrogenase (NAD+) subunit PreA: VO64_1025.
5) (R)-5,6-Dihydrothymine => (R)-3-Ureidoisobutyrate. (R)-5,6-Dihydrothymine + H2O <=> (R)-3-Ureidoisobutyrate (R03055, EC 3.5.2.2). Catalysed by dihydropyrimidinase: VO64_1023.
6) (R)-3-Ureidoisobutyrate => (R)-3-Amino-2-methylpropanoate. (R)-3-Ureidoisobutyrate + H2O <=> (R)-3-Amino-2-methylpropanoate + CO2 + Ammonia (R04666, EC 3.5.1.6). Catalysed by beta-ureidopropionase / N-carbamoyl-L-amino-acid hydrolase: VO64_1021, VO64_1072, VO64_4626.

Further reactions
  Propanoyl-CoA <=> Propenoyl-CoA. Electron-transferring flavoprotein + Propanoyl-CoA <=> Reduced electron-transferring flavoprotein + Propenoyl-CoA (R04432, EC 1.3.8.1). Catalysed by butyryl-CoA dehydrogenase: VO64_0262.
  Propenoyl-CoA <=> 3-Hydroxypropionyl-CoA. 3-Hydroxypropionyl-CoA <=> Propenoyl-CoA + H2O (R03045, EC 4.2.1.17). Catalysed by enoyl-CoA hydratase: VO64_0263; 3-hydroxyacyl-CoA dehydrogenase / enoyl-CoA hydratase / 3-hydroxybutyryl-CoA epimerase: VO64_1506; 3-hydroxyacyl-CoA dehydrogenase / enoyl-CoA hydratase / 3-hydroxybutyryl-CoA epimerase / enoyl-CoA isomerase: VO64_4695.
  3-Oxopropanoate => Acetyl-CoA. 3-Oxopropanoate + CoA + NAD+ <=> Acetyl-CoA + CO2 + NADH + H+ (R00705, EC 1.2.1.18, 1.2.1.27). Catalysed by malonate-semialdehyde dehydrogenase (acetylating) / methylmalonate-semialdehyde dehydrogenase: VO64_2044, VO64_3751, VO64_5498.
  3-Oxopropanoate => Acetyl-CoA. 3-Oxopropanoate + CoA + NADP+ <=> Acetyl-CoA + CO2 + NADPH + H+ (R00706, EC 1.2.1.18). Catalysed by malonate-semialdehyde dehydrogenase (acetylating) / methylmalonate-semialdehyde dehydrogenase: VO64_2044, VO64_3751, VO64_5498.
  3-Oxopropanoate <=> beta-Alanine. L-Alanine + 3-Oxopropanoate <=> Pyruvate + beta-Alanine (R00907, EC 2.6.1.18). Catalysed by beta-alanine--pyruvate transaminase: VO64_1159, VO64_3750.
  beta-Alanine <=> 3-Oxopropanoate. beta-Alanine + 2-Oxoglutarate <=> 3-Oxopropanoate + L-Glutamate (R00908, EC 2.6.1.19). Catalysed by 4-aminobutyrate aminotransferase / (S)-3-amino-2-methylpropionate transaminase / 5-aminovalerate transaminase: VO64_4245.
  beta-Alanine => Pantothenate. ATP + (R)-Pantoate + beta-Alanine <=> AMP + Diphosphate + Pantothenate (R02473, EC 6.3.2.1). Catalysed by pantoate--beta-alanine ligase: VO64_2085.
  3-Aminopropanal => beta-Alanine. 3-Aminopropanal + NAD+ + H2O <=> beta-Alanine + NADH + H+ (R00904, EC 1.2.1.3). Catalysed by aldehyde dehydrogenase (NAD+): VO64_0317, VO64_1158.
  4-Aminobutyraldehyde => 4-Aminobutanoate. 4-Aminobutyraldehyde + NAD+ + H2O <=> 4-Aminobutanoate + NADH + H+ (R02549, EC 1.2.1.3). Catalysed by aldehyde dehydrogenase (NAD+): VO64_0317, VO64_1158.

Modules complete in this genome
  Pyrimidine degradation, uracil => beta-alanine, thymine => 3-aminoisobutanoate (M00046)
